# Cilk1
Organism: Mus musculus (translated from human by orthology)
Identifier: Q9JKV2
Protein name: Serine/threonine-protein kinase ICK

Regulation collected from pathway and interaction resources:
1. Dephosphorylation at Thr157 by Ppp2ca [SIGNOR; PMID 15988018]; Ppp5c [SIGNOR; PMID 16954377]
2. Phosphorylation at Thr157 by Cdk7 [HPRD, KEA, PhosphoSite, phosphoELM; PMID 10699974, 15988018]; Cdk20 [HPRD, KEA, PhosphoSite, SIGNOR, phosphoELM; PMID 16954377, 15988018]; Ppp2ca [SIGNOR; PMID 15988018]; Ppp5c [KEA, SIGNOR; PMID 16954377]
3. Dephosphorylation at Tyr159 by Ppp2ca [SIGNOR; PMID 15988018]
4. Phosphorylation at Tyr159 by Ppp2ca [SIGNOR; PMID 15988018]; Cilk1 [PhosphoSite, SIGNOR; PMID 15988018]